Organism: Vagococcus silagei. Proteins placed by automatic annotation (unreviewed entries).

Sub-pathway: CTP from cytidine
Step 1 of 3: uridine/cytidine kinase (EC 2.7.1.48). Genes: udk (ESZ54_00020, A0A4S3B8P2)
  uridine + ATP = UMP + ADP + H(+) [RHEA:16825]
  cytidine + ATP = CMP + ADP + H(+) [RHEA:24674]

Pathway: CTP biosynthesis via salvage pathway (pyrimidine metabolism) in Vagococcus silagei.
